L-serine biosynthesis in Legionella steelei

Class: Amino-acid biosynthesis. Proteins placed by automatic annotation (unreviewed entries).

Sub-pathway: L-serine from 3-phospho-D-glycerate
Step 1 of 3: phosphoglycerate dehydrogenase (EC 1.1.1.95); 2-oxoglutarate reductase (EC 1.1.1.399). Genes: Lste_3216 (A0A0W0ZD07)
  (2R)-3-phosphoglycerate + NAD(+) = 3-phosphooxypyruvate + NADH + H(+) [RHEA:12641]
  (R)-2-hydroxyglutarate + NAD(+) = 2-oxoglutarate + NADH + H(+) [RHEA:49612]
Step 2 of 3: phosphoserine transaminase (EC 2.6.1.52). Genes: serC (Lste_1240, A0A0W0ZG24)
  O-phospho-L-serine + 2-oxoglutarate = 3-phosphooxypyruvate + L-glutamate [RHEA:14329]
  4-(phosphooxy)-L-threonine + 2-oxoglutarate = (R)-3-hydroxy-2-oxo-4-phosphooxybutanoate + L-glutamate [RHEA:16573]
